Methylglyoxal degradation in Maribrevibacterium harenarium

Class: Secondary metabolite metabolism. Proteins placed by automatic annotation (unreviewed entries).

Sub-pathway: (R)-lactate from methylglyoxal
Step 2 of 2: hydroxyacylglutathione hydrolase (EC 3.1.2.6). Genes: gloB (FJM67_09565, A0A501WSE8)
  an S-(2-hydroxyacyl)glutathione + H2O = a 2-hydroxy carboxylate + glutathione + H(+) [RHEA:21864]
